Malonyl-CoA biosynthesis in Armillaria solidipes

Class: Lipid metabolism. Proteins placed by automatic annotation (unreviewed entries).

Sub-pathway: malonyl-CoA from acetyl-CoA
Step 1 of 1: biotin carboxylase (EC 6.3.4.14); acetyl-CoA carboxylase (EC 6.4.1.2). Genes: ARMSODRAFT_1087067 (A0A2H3B4I2)
  N(6)-biotinyl-L-lysyl-[protein] + hydrogencarbonate + ATP = N(6)-carboxybiotinyl-L-lysyl-[protein] + ADP + phosphate + H(+) [RHEA:13501]
  hydrogencarbonate + acetyl-CoA + ATP = malonyl-CoA + ADP + phosphate + H(+) [RHEA:11308]
